Alanine and Aspartate Metabolism in Milkweed yellows phytoplasma str MW1
Subsystem of EMBL GEMs Milkweed yellows phytoplasma str MW1, a genome-scale metabolic model of Milkweed yellows phytoplasma str MW1. It holds 3 reactions.
The model file names no subsystems; reactions are grouped by the subsystem or pathway that their identifiers have in BiGG, VMH, KEGG or MetaCyc, so a group may be only a fragment of its pathway.

1. L-alanine transaminase (ALATA_L), EC 2.6.1.2
   2-Oxoglutarate + L-Alanine <=> L-Glutamate + Pyruvate  (cytosol)

2. Aspartate transaminase (ASPTA), EC 2.6.1.1
   2-Oxoglutarate + L-Aspartate <=> L-Glutamate + Oxaloacetate  (cytosol)

3. L-asparaginase (ASNN), EC 3.5.1.38
   L-Asparagine + H2O => L-Aspartate + Ammonium  (cytosol)